A KEGG organism pathway
Organism: Fluviispira sanaruensis (Prokaryotes > Bacteria > Bdellovibrionota > Fluviispira)
Projected from a reference pathway through KEGG orthologs, so not all of it need apply to this organism.

[Interactions and regulation (reference wiring, genes placed by orthology)]
* Orthophosphate is linked to the complex of pstB/JCM31447_16900 [pstB] + pstA + pstC + JCM31447_16930 [pstS] (relation type not given).
* Orthophosphoric monoester is linked to the complex of phnC + JCM31447_11010 [phnE] + JCM31447_27710 [phnD]/JCM31447_27720 [phnD] (relation type not given).
* Spermidine/Putrescine is linked to JCM31447_16810 [potD] (relation type not given).
* Fe3+ is linked to the complex of JCM31447_11690 [afuC] + JCM31447_320200 [afuB] + JCM31447_11710 [afuA] (relation type not given).
* Betaine/Choline/L-Proline is linked to the complex of choV + choW + JCM31447_18770 [proX] (relation type not given).
* L-Valine/L-Leucine/L-Isoleucine is linked to the complex of JCM31447_08330 [livF] + livG + JCM31447_08350 [livM] + JCM31447_08360 [livH] + JCM31447_08370 [livK]/JCM31447_08380 [livK]/JCM31447_08390 [livK] (relation type not given).
* D-Methionine is linked to the complex of JCM31447_27680 [metN] + JCM31447_27690 [metI] + JCM31447_27700 [metQ] (relation type not given).
* Oligopeptide is linked to the complex of oppF + oppD + JCM31447_319400 [oppC] + oppB + JCM31447_05640 [oppA] group (JCM31447_05640 [oppA], JCM31447_07160 [oppA], JCM31447_07170 [oppA], JCM31447_10920 [oppA], JCM31447_12460 [oppA], JCM31447_12470 [oppA], JCM31447_12480 [oppA], JCM31447_12490 [oppA], JCM31447_12510 [oppA], JCM31447_18090 [oppA], JCM31447_18340 [oppA]) (relation type not given).
* Phospholipid is linked to the complex of JCM31447_21340 [mlaF]/JCM31447_29440 [mlaF] + JCM31447_21350 [mlaE] + JCM31447_21330 [mlaD] (relation type not given).
* Adenosine/Inosine/Uridine is linked to the complex of JCM31447_00340 [bmpA] group (JCM31447_00340 [bmpA], JCM31447_00350 [bmpA], JCM31447_00360 [bmpA], JCM31447_13510 [bmpA]) + JCM31447_00310 [nupC] + JCM31447_00330 [nupA] + JCM31447_00320 [nupB] (relation type not given).
* D-Xylose is linked to the complex of JCM31447_09430 [xylG] + JCM31447_09440 [xylH] + JCM31447_09420 [xylF] (relation type not given).
* AI-2/D-Ribose/D-Xylose is linked to JCM31447_03640 [rbsB]/JCM31447_03650 [rbsB]/JCM31447_23990 [rbsB] (relation type not given).
* sn-Glycerol 3-phosphate is linked to the complex of JCM31447_30500 [ugpC] + JCM31447_30490 [ugpE] + JCM31447_30480 [ugpA] + ugpB (relation type not given).

[Genes]
* JCM31447_11710: Fe(3+) ABC transporter substrate-binding protein [K02012]
* JCM31447_320200: iron ABC transporter permease [K02011]
* JCM31447_11690: ABC transporter ATP-binding protein [K02010; EC 7.2.2.7]
* JCM31447_16810: spermidine/putrescine ABC transporter substrate-binding protein [K11069]
* JCM31447_18770: choline ABC transporter substrate-binding protein [K02002]
* choW (JCM31447_18780): choline ABC transporter permease subunit [K02001]
* choV (JCM31447_18790): choline ABC transporter ATP-binding protein [K02000; EC 7.6.2.9]
* JCM31447_21330: MCE family protein [K02067]
* JCM31447_21350: ABC transporter permease [K02066]
* JCM31447_21340: ABC transporter ATP-binding protein [K02065]
* JCM31447_29440: ABC transporter ATP-binding protein [K02065]
* JCM31447_00340: BMP family ABC transporter substrate-binding protein [K07335]
* JCM31447_00350: BMP family ABC transporter substrate-binding protein [K07335]
* JCM31447_00360: BMP family ABC transporter substrate-binding protein [K07335]
* JCM31447_13510: BMP family ABC transporter substrate-binding protein [K07335]
* JCM31447_00320: ABC transporter permease [K23535]
* JCM31447_00310: ABC transporter permease [K23536]
* JCM31447_00330: ABC transporter ATP-binding protein [K23537]
* JCM31447_03640: ABC transporter substrate-binding protein [K10439]
* JCM31447_03650: ABC transporter substrate-binding protein [K10439]
* JCM31447_23990: hypothetical protein [K10439]
* JCM31447_09420: xylose ABC transporter substrate-binding protein [K10543]
* JCM31447_09440: sugar ABC transporter permease [K10544]
* JCM31447_09430: xylose ABC transporter ATP-binding protein [K10545; EC 7.5.2.10]
* ugpB (JCM31447_30470): sn-glycerol-3-phosphate ABC transporter substrate-binding protein UgpB [K05813]
* JCM31447_30480: sn-glycerol-3-phosphate ABC transporter permease UgpA [K05814]
* JCM31447_30490: sn-glycerol-3-phosphate ABC transporter permease UgpE [K05815]
* JCM31447_30500: sn-glycerol-3-phosphate import ATP-binding protein UgpC [K05816; EC 7.6.2.10]
* JCM31447_16930: phosphate ABC transporter substrate-binding protein PstS [K02040]
* pstC (JCM31447_16920): phosphate ABC transporter permease subunit PstC [K02037]
* pstA (JCM31447_16910): phosphate ABC transporter, permease protein PstA [K02038]
* JCM31447_16900: phosphate ABC transporter ATP-binding protein PstB [K02036; EC 7.3.2.1]
* pstB (JCM31447_27310): phosphate import ATP-binding protein PstB [K02036; EC 7.3.2.1]
* JCM31447_27710: hypothetical protein [K02044]
* JCM31447_27720: phosphate/phosphite/phosphonate ABC transporter substrate-binding protein [K02044]
* JCM31447_11010: phosphonate ABC transporter, permease protein PhnE [K02042]
* phnC (JCM31447_319500): phosphonate ABC transporter ATP-binding protein [K02041; EC 7.3.2.2]
* JCM31447_08370: ethanolamine utilization protein EutJ [K01999]
* JCM31447_08380: ethanolamine utilization protein EutJ [K01999]
* JCM31447_08390: ethanolamine utilization protein EutJ [K01999]
* JCM31447_08360: branched-chain amino acid ABC transporter permease [K01997]
* JCM31447_08350: branched-chain amino acid ABC transporter permease [K01998]
* livG (JCM31447_08340): ABC transporter ATP-binding protein [K01995]
* JCM31447_08330: ABC transporter ATP-binding protein [K01996]
* JCM31447_27700: hypothetical protein [K02073]
* JCM31447_27690: ABC transporter permease [K02072]
* JCM31447_27680: methionine ABC transporter ATP-binding protein [K02071]
* JCM31447_05640: hypothetical protein [K15580]
* JCM31447_07160: hypothetical protein [K15580]
* JCM31447_07170: diguanylate phosphodiesterase [K15580]
* JCM31447_10920: peptide ABC transporter substrate-binding protein [K15580]
* JCM31447_12460: peptide ABC transporter substrate-binding protein [K15580]
* JCM31447_12470: peptide ABC transporter substrate-binding protein [K15580]
* JCM31447_12480: peptide ABC transporter substrate-binding protein [K15580]
* JCM31447_12490: peptide ABC transporter substrate-binding protein [K15580]
* JCM31447_12510: peptide ABC transporter substrate-binding protein [K15580]
* JCM31447_18090: oligopeptide ABC transporter substrate-binding protein OppA [K15580]
* JCM31447_18340: peptide ABC transporter substrate-binding protein [K15580]
* oppB (JCM31447_10910): oligopeptide ABC transporter permease OppB [K15581]
* JCM31447_319400: oligopeptide ABC transporter permease OppC [K15582]
* oppD (JCM31447_10890): oligopeptide ABC transporter ATP-binding protein OppD [K15583]
* oppF (JCM31447_10880): oligopeptide ABC transporter ATP-binding protein OppF [K10823]
* JCM31447_23090: peptide ABC transporter permease [K13894]

This pathway is ABC transporters - Fluviispira sanaruensis.
KEGG pathway sbf02010
Class: Environmental Information Processing > Membrane transport
